CRISPR-Cas system in Basfia succiniciproducens JF4016

Genome GCF_011455875.1 (Gammaproteobacteria); 7 of 46 orthologous groups present.

- Cas3, CRISPR-Cas type I system-associated endonuclease/helicase Cas3 (COG1203): A4G13_RS02710 (WP_176752348.1, 760 aa)
- Cas2, CRISPR/Cas system-associated endoribonuclease Cas2 (COG1343): A4G13_RS02670 (WP_011200157.1, 97 aa)
- Cas4, CRISPR/Cas system-associated exonuclease Cas4, RecB family (COG1468): A4G13_RS02685 (WP_090654483.1, 204 aa)
- Cas1, CRISPR-Cas system-associated integrase Cas1 (COG1518): A4G13_RS02675 (WP_090654477.1, 337 aa)
- Cas5, CRISPR/Cas system-associated protein Cas5, RAMP superfamily (COG1688): A4G13_RS02700 (WP_090654486.1, 225 aa)
- Cas7, CRISPR-Cas system type I effector complex subunit Cas7,  RAMP superfamily (COG3649): A4G13_RS02690 (WP_207945322.1, 326 aa)
- Cas8c, CRISPR-Cas system type I-C effector complex large subunit Cas8c (COG5941): A4G13_RS02695 (WP_090654484.1, 629 aa)
Not found in this genome: Csm5 (COG1332), Cmr4 (COG1336), Csm3 (COG1337), Cas10 (COG1353), Cmr1 (COG1367), Csm2 (COG1421), Csx1 (COG1517), Csm4 (COG1567), Cas6 (COG1583), Cmr6 (COG1604), Cmr3 (COG1769), Cas7 (COG1857), Cas3 (COG2254), Cmr5 (COG3337), Csa3 (COG3415), Cas9 (COG3513), Csm6 (COG4006), Cas4 (COG4343), Cas6a (COG5551), Cas10d (COG5930), Cas12a (COG5931), Cas3f (COG5932), Cas5f (COG5933), Cas6e (COG5934), Cas6f (COG5935), Cas7f (COG5936), Cas8a4 (COG5937), Cas8b1 (COG5938), Cas8b2 (COG5939), Cas8b3 (COG5940), Cas8e (COG5942), Cas8f (COG5943), Cas8g1 (COG5944), Csb1gr7 (COG5945), Csb5gr5 (COG5946), Csc1gr5 (COG5947), Csc2gr7 (COG5948), Cse2gr11 (COG5949), Csx10gr5 (COG5950)
